Organism: Alteromonas genovensis. Proteins placed by automatic annotation (unreviewed entries).

Sub-pathway: glutaryl-CoA from L-lysine
Step 6 of 6: dihydrolipoyllysine-residue succinyltransferase (EC 2.3.1.61). Genes: odhB (GTQ48_08295, A0A6N9TJ10)
  N(6)-[(R)-dihydrolipoyl]-L-lysyl-[protein] + succinyl-CoA = N(6)-[(R)-S(8)-succinyldihydrolipoyl]-L-lysyl-[protein] + CoA [RHEA:15213]

Pathway: L-lysine degradation via saccharopine pathway (amino-acid degradation) in Alteromonas genovensis.
